Glycolysis in Candidatus Filomicrobium marinum strain Y

Genome GCF_000981545.1 (Alphaproteobacteria); 10 of 18 orthologous groups present.

- Glk, Glucokinase (COG0837; EC 2.7.1.2): YBN1229_RS01790 (WP_046476032.1, 311 aa)
- Pgi, Glucose-6-phosphate isomerase (COG0166; EC 5.3.1.9): YBN1229_RS00705 (WP_082100917.1, 459 aa)
- RbsK, 6-phosphofructokinase, ribokinase family (COG0524; EC 2.7.1.11): YBN1229_RS04195 (WP_046476934.1, 332 aa), YBN1229_RS11365 (WP_046479201.1, 305 aa)
- Fba1, Fructose bisphosphate aldolase, class I (COG3588; EC 4.1.2.13): YBN1229_RS01015 (WP_046475626.1, 342 aa)
- TpiA, Triosephosphate isomerase (COG0149; EC 5.3.1.1): YBN1229_RS13570 (WP_046478738.1, 260 aa)
- GapA, Glyceraldehyde-3-phosphate dehydrogenase (COG0057; EC 1.2.1.12): YBN1229_RS01020 (WP_046475629.1, 335 aa)
- Pgk, 3-phosphoglycerate kinase (COG0126; EC 2.7.2.3): YBN1229_RS13610 (WP_046478724.1, 400 aa)
- GpmA, Phosphoglycerate mutase, BPG-dependent (COG0588; EC 5.4.2.11): YBN1229_RS04045 (WP_046476890.1, 206 aa)
- Eno, Enolase (COG0148; EC 4.2.1.11): YBN1229_RS14200 (WP_046478602.1, 428 aa)
- PykF, Pyruvate kinase (COG0469; EC 2.7.1.40): YBN1229_RS10600 (WP_046478284.1, 481 aa)
Not found in this genome: Hxk (COG5026), OxdD (COG2140), PfkA (COG0205), Pfk2 (COG4809), Fba (COG0191), FbaB (COG1830), GpmI (COG0696), ApgM (COG3635)
